A KEGG organism pathway
Organism: Brevibacterium casei (Prokaryotes > Bacteria > Actinomycetota > Brevibacterium)
The steps and any description are KEGG's general ones. This genome's genes are matched to them by orthology.
Only part of this genome's gene assignments is listed here.

## Reactions
* D-Glucose 1-phosphate => UDP-glucose. UTP + D-Glucose 1-phosphate <=> Diphosphate + UDP-glucose (R00289, EC 2.7.7.9). Catalysed by UTP--glucose-1-phosphate uridylyltransferase: galU (I6G59_00470).
* D-Ribulose 5-phosphate <=> D-Xylulose 5-phosphate (R01529, EC 5.1.3.1). Catalysed by ribulose-phosphate 3-epimerase: rpe (I6G59_13370).

Name of this pathway: Pentose and glucuronate interconversions - Brevibacterium casei
KEGG pathway bcau00040
Class: Metabolism > Carbohydrate metabolism
